SCIN
Organism: Homo sapiens

Predicted complexes listed under this subunit:
1. TMOD2, SCIN [hu.MAP]
2. GRXCR1, SCIN [hu.MAP3]
3. GRXCR1, FBXO25, SCIN [hu.MAP3]